Pathway: Valine, leucine and isoleucine degradation - Alistipes onderdonkii subsp. vulgaris
KEGG pathway aok00280
Organism: Alistipes onderdonkii subsp. vulgaris (Prokaryotes > Bacteria > Bacteroidota > Alistipes)
Projected from a reference pathway through KEGG orthologs, so not all of it need apply to this organism.
Class: Metabolism > Amino acid metabolism

Propanoyl-CoA metabolism, propanoyl-CoA => succinyl-CoA (module M00741, partly present):
(1) Propanoyl-CoA => (S)-Methylmalonyl-CoA. Reaction R01859. No gene is listed for this step.
(2) (S)-Methylmalonyl-CoA <=> (R)-Methylmalonyl-CoA. (R)-Methylmalonyl-CoA <=> (S)-Methylmalonyl-CoA (R02765, EC 5.1.99.1). Catalysed by methylmalonyl-CoA/ethylmalonyl-CoA epimerase: A3BBH6_25230.
(3) (R)-Methylmalonyl-CoA <=> Succinyl-CoA (R00833, EC 5.4.99.2). Catalysed by methylmalonyl-CoA mutase: A3BBH6_03240, A3BBH6_03250.

Further reactions:
* L-Leucine <=> 4-Methyl-2-oxopentanoate. L-Leucine + 2-Oxoglutarate <=> 4-Methyl-2-oxopentanoate + L-Glutamate (R01090, EC 2.6.1.42). Catalysed by branched-chain amino acid aminotransferase: A3BBH6_13060.
* Enzyme N6-(dihydrolipoyl)lysine => Enzyme N6-(lipoyl)lysine. Enzyme N6-(dihydrolipoyl)lysine + NAD+ <=> Enzyme N6-(lipoyl)lysine + NADH + H+ (R07618, EC 1.8.1.4). Catalysed by dihydrolipoyl dehydrogenase: lpdA2 (A3BBH6_29070).
* L-Valine <=> 3-Methyl-2-oxobutanoic acid. L-Valine + 2-Oxoglutarate <=> 3-Methyl-2-oxobutanoic acid + L-Glutamate (R01214, EC 2.6.1.42). Catalysed by branched-chain amino acid aminotransferase: A3BBH6_13060.
* L-Isoleucine <=> (S)-3-Methyl-2-oxopentanoic acid. L-Isoleucine + 2-Oxoglutarate <=> (S)-3-Methyl-2-oxopentanoic acid + L-Glutamate (R02199, EC 2.6.1.42). Catalysed by branched-chain amino acid aminotransferase: A3BBH6_13060.
